Organism: Trichuris muris. Proteins placed by automatic annotation (unreviewed entries).

Sub-pathway: (R)-lactate from methylglyoxal
Step 1 of 2: lactoylglutathione lyase (EC 4.4.1.5). Genes: A0A5S6QND0
  (R)-S-lactoylglutathione = methylglyoxal + glutathione [RHEA:19069]

Pathway: methylglyoxal degradation (secondary metabolite metabolism) in Trichuris muris.
